Organism: Arabidopsis thaliana
Source: MapMan bin assignment (MapMan store resource 532)

Genes assigned to this bin (18):
- AT5G50630 (Major facilitator superfamily protein)
- AT2G30300 (Major facilitator superfamily protein)
- AT5G14120 (Major facilitator superfamily protein)
- AT4G34950 (Major facilitator superfamily protein)
- AT5G45275 (Major facilitator superfamily protein)
- AT1G18940 (Nodulin-like / Major Facilitator Superfamily protein)
- AT2G16660 (Major facilitator superfamily protein)
- AT5G50520 (Major facilitator superfamily protein)
- NFD4 (Major facilitator superfamily protein)
- AT2G39210 (Major facilitator superfamily protein)
- AT1G80530 (Major facilitator superfamily protein)
- AT2G34355 (Major facilitator superfamily protein)
- AT3G01630 (Major facilitator superfamily protein)
- AT1G74780 (Nodulin-like / Major Facilitator Superfamily protein)
- AT2G28120 (Major facilitator superfamily protein)
- AT3G01930 (Major facilitator superfamily protein)
- AT4G19450 (Major facilitator superfamily protein)
- AT2G34350 (Nodulin-like / Major Facilitator Superfamily protein)

MapMan bin: Solute transport > carrier-mediated transport > MFS superfamily > anion transporter (Fabaceae-N70)
Identifier: 24.2.2.16
Parent bin: Solute transport > carrier-mediated transport > MFS superfamily
